# Cytoskeleton organisation > microtubular network > microtubule Tubulin heterodimer formation > Augmin gamma-Tubulin Ring Complex recruiting complex > accessory component EDE1

Organism: Amborella trichopoda
Source: MapMan bin assignment (PLAZA 5.0)

Genes assigned to this bin (1):
- ATR0751G229

Identifier: 20.1.2.2.9
Parent bin: Cytoskeleton organisation > microtubular network > microtubule Tubulin heterodimer formation > Augmin gamma-Tubulin Ring Complex recruiting complex
